protein N-glycosylation initial phase (eukaryotic)

Organism: Miscanthus sinensis
Source: MsinensisCyc enzyme list, placed on PMN pathways by enzyme name (computationally predicted pathway/genome database)

Reaction steps:
1. a dolichyl phosphate + UDP-N-acetyl-α-D-glucosamine => N-acetyl-α-D-glucosaminyl-diphosphodolichol + UMP (EC 2.7.8.15; 2.7.8.15-RXN)
   no enzyme is linked to this step in the database
2. N-acetyl-α-D-glucosaminyl-diphosphodolichol + UDP-N-acetyl-α-D-glucosamine => N-acetyl-β-D-glucosaminyl-(1→4)-N-acetyl-α-D-glucosaminyl-diphosphodolichol + H+ + UDP (EC 2.4.1.141; 2.4.1.141-RXN)
   enzyme: N-acetylglucosaminyldiphosphodolichol N-acetylglucosaminyltransferase, encoded by MisinT510200, Misin07G345200, Misin15G119000
3. N-acetyl-β-D-glucosaminyl-(1→4)-N-acetyl-α-D-glucosaminyl-diphosphodolichol + GDP-α-D-mannose => β-D-Man-(1→4)-β-D-GlcNAc-(1→4)-α-D-GlcNAc-diphosphodolichol + H+ + GDP (EC 2.4.1.142; 2.4.1.142-RXN)
   enzyme: chitobiosyldiphosphodolichol beta-mannosyltransferase, encoded by Misin02G454800, Misin01G461100
4. β-D-Man-(1→4)-β-D-GlcNAc-(1→4)-α-D-GlcNAc-diphosphodolichol + GDP-α-D-mannose => α-D-Man-(1→3)-β-D-Man-(1→4)-β-D-GlcNAc-(1→4)-α-D-GlcNAc-diphosphodolichol + H+ + GDP (EC 2.4.1.132; RXN-5462)
   enzyme: GDP-Man:Man1GlcNAc2-PP-dolichol alpha-1,3-mannosyltransferase, encoded by Misin12G215300, Misin11G179500
5. α-D-Man-(1→3)-β-D-Man-(1→4)-β-D-GlcNAc-(1→4)-α-D-GlcNAc-diphosphodolichol + GDP-α-D-mannose => α-D-Man-(1→3)-[α-D-Man-(1→6)]-α-D-Man-(1→4)-β-D-GlcNAc-(1→4)-α-D-GlcNAc-diphosphodolichol + H+ + GDP (EC 2.4.1.257; RXN-5463)
   enzyme: GDP-Man:Man2GlcNAc2-PP-dolichol alpha-1,6-mannosyltransferase, encoded by Misin12G215300, Misin11G179500
6. α-D-Man-(1→3)-[α-D-Man-(1→6)]-α-D-Man-(1→4)-β-D-GlcNAc-(1→4)-α-D-GlcNAc-diphosphodolichol + 2 GDP-α-D-mannose => α-D-Man-(1→2)-α-D-Man-(1→2)-α-D-Man-(1→3)-[α-D-Man-(1→6)]-β-D-Man-(1→4)-β-D-GlcNAc-(1→4)-α-D-GlcNAc-diphosphodolichol + 2 GDP + 2 H+ (EC 2.4.1.131; RXN-5464)
   enzyme: DP-Man:Man3GlcNAc2-PP-dolichol alpha-1,2-mannosyltransferase, encoded by Misin15G156500, Misin14G137300
7. α-D-Man-(1→2)-α-D-Man-(1→2)-α-D-Man-(1→3)-[α-D-Man-(1→6)]-β-D-Man-(1→4)-β-D-GlcNAc-(1→4)-α-D-GlcNAc-diphosphodolichol [in] => α-D-Man-(1→2)-α-D-Man-(1→2)-α-D-Man-(1→3)-[α-D-Man-(1→6)]-β-D-Man-(1→4)-β-D-GlcNAc-(1→4)-α-D-GlcNAc-diphosphodolichol [out] (RXN-16592)
   no enzyme is linked to this step in the database
8. GDP-α-D-mannose + a dolichyl phosphate => a dolichyl β-D-mannosyl phosphate + GDP (EC 2.4.1.83; 2.4.1.83-RXN)
   no enzyme is linked to this step in the database
9. a dolichyl β-D-mannosyl phosphate [in] => a dolichyl β-D-mannosyl phosphate [out] (RXN-16594)
   no enzyme is linked to this step in the database
10. α-D-Man-(1→2)-α-D-Man-(1→2)-α-D-Man-(1→3)-[α-D-Man-(1→6)]-β-D-Man-(1→4)-β-D-GlcNAc-(1→4)-α-D-GlcNAc-diphosphodolichol + a dolichyl β-D-mannosyl phosphate => α-D-Man-(1→2)-α-D-Man-(1→2)-α-D-Man-(1→3)-[α-D-Man-(1→3)-α-D-Man-(1→6)]-β-D-Man-(1→4)-β-D-GlcNAc-(1→4)-α-D-GlcNAc-diphosphodolichol + a dolichyl phosphate + H+ (EC 2.4.1.258; RXN-5466)
   enzyme: dolichyl-P-Man:Man5GlcNAc2-PP-dolichol alpha-1,3-mannosyltransferase, encoded by Misin06G044300, Misin05G055500
   follows step 7
11. α-D-Man-(1→2)-α-D-Man-(1→2)-α-D-Man-(1→3)-[α-D-Man-(1→3)-α-D-Man-(1→6)]-β-D-Man-(1→4)-β-D-GlcNAc-(1→4)-α-D-GlcNAc-diphosphodolichol + a dolichyl β-D-mannosyl phosphate => α-D-Man-(1→2)-α-D-Man-(1→2)-α-D-Man-(1→3)-[α-D-Man-(1→2)-α-D-Man-(1→3)-α-D-Man-(1→6)]-β-D-Man-(1→4)-β-D-GlcNAc-(1→4)-α-D-GlcNAc-diphosphodolichol + a dolichyl phosphate + H+ (EC 2.4.1.259; RXN-5467)
   enzyme: (mannosyl)6-(N-acetylglucosaminyl)2-diphosphodolichol:dolichyl beta-D-mannosyl phosphate mannosyl transferase, encoded by Misin08G005100, Misin05G026300, Misin17G220500, Misin06G016000
12. α-D-Man-(1→2)-α-D-Man-(1→2)-α-D-Man-(1→3)-[α-D-Man-(1→2)-α-D-Man-(1→3)-α-D-Man-(1→6)]-β-D-Man-(1→4)-β-D-GlcNAc-(1→4)-α-D-GlcNAc-diphosphodolichol + a dolichyl β-D-mannosyl phosphate => α-D-Man-a-(1→2)-α-D-Man-(1→2)-α-D-Man-(1→3)-[α-D-Man-(1→2)-α-D-Man-(1→3)-[α-D-Man-(1→6)]-α-D-Man-(1→6)]-β-D-Man-(1→4)-β-D-GlcNAc-(1→4)-α-D-GlcNAc-diphosphodolichol + a dolichyl phosphate + H+ (EC 2.4.1.260; RXN-5468)
   enzyme: dolichyl-P-Man:Man7GlcNAc2-PP-dolichol alpha-1,6-mannosyltransferase, encoded by Misin12G168200, Misin11G161700
13. α-D-Man-a-(1→2)-α-D-Man-(1→2)-α-D-Man-(1→3)-[α-D-Man-(1→2)-α-D-Man-(1→3)-[α-D-Man-(1→6)]-α-D-Man-(1→6)]-β-D-Man-(1→4)-β-D-GlcNAc-(1→4)-α-D-GlcNAc-diphosphodolichol + a dolichyl β-D-mannosyl phosphate => α-D-Man-(1→2)-α-D-Man-(1→2)-α-D-Man-(1→3)-[α-D-Man-(1→2)-α-D-Man-(1→3)-[α-D-Man-(1→2)-α-D-Man-(1→6)]-α-D-Man-(1→6)]-β-D-Man-(1→4)-β-D-GlcNAc-(1→4)-α-D-GlcNAc-diphosphodolichol + a dolichyl phosphate + H+ (EC 2.4.1.261; RXN-5469)
   enzyme: (mannosyl)8-(N-acetylglucosaminyl)2-diphosphodolichol:dolichyl beta-D-mannosyl phosphate mannosyl transferase, encoded by Misin08G005100, Misin05G026300, Misin17G220500, Misin06G016000
14. a dolichyl phosphate + UDP-α-D-glucose => a dolichyl β-D-glucosyl phosphate + UDP (EC 2.4.1.117; 2.4.1.117-RXN)
   enzyme: UDP-glucose:dolichyl-phosphate glucosyltransferase, encoded by Misin02G013800, Misin01G025800
15. a dolichyl β-D-glucosyl phosphate [in] => a dolichyl β-D-glucosyl phosphate [out] (RXN-16593)
   no enzyme is linked to this step in the database
16. α-D-Man-(1→2)-α-D-Man-(1→2)-α-D-Man-(1→3)-[α-D-Man-(1→2)-α-D-Man-(1→3)-[α-D-Man-(1→2)-α-D-Man-(1→6)]-α-D-Man-(1→6)]-β-D-Man-(1→4)-β-D-GlcNAc-(1→4)-α-D-GlcNAc-diphosphodolichol + a dolichyl β-D-glucosyl phosphate => α-D-Glc-(1→3)-α-D-Man-(1→2)-α-D-Man-(1→2)-α-D-Man-(1→3)-[α-D-Man-(1→2)-α-D-Man-(1→3)-[α-D-Man-(1→2)-α-D-Man-(1→6)]-α-D-Man-(1→6)]-β-D-Man-(1→4)-β-D-GlcNAc-(1→4)-α-D-GlcNAc-diphosphodolichol + a dolichyl phosphate + H+ (EC 2.4.1.267; RXN-5470)
   enzyme: (mannosyl)9-(N-acetylglucosaminyl)2-diphosphodolichol glucosyltransferase, encoded by Misin01G365600, MisinT436900
   follows step 13
17. α-D-Glc-(1→3)-α-D-Man-(1→2)-α-D-Man-(1→2)-α-D-Man-(1→3)-[α-D-Man-(1→2)-α-D-Man-(1→3)-[α-D-Man-(1→2)-α-D-Man-(1→6)]-α-D-Man-(1→6)]-β-D-Man-(1→4)-β-D-GlcNAc-(1→4)-α-D-GlcNAc-diphosphodolichol + a dolichyl β-D-glucosyl phosphate => α-D-Glc-(1→3)-α-D-Glc-(1→3)-α-D-Man-(1→2)-α-D-Man-(1→2)-α-D-Man-(1→3)-[α-D-Man-(1→2)-α-D-Man-(1→3)-[α-D-Man-(1→2)-α-D-Man-(1→6)]-α-D-Man-(1→6)]-β-D-Man-(1→4)-β-D-GlcNAc-(1→4)-α-D-GlcNAc-diphosphodolichol + a dolichyl phosphate + H+ (EC 2.4.1.265; RXN-5471)
   no enzyme is linked to this step in the database
18. α-D-Glc-(1→3)-α-D-Glc-(1→3)-α-D-Man-(1→2)-α-D-Man-(1→2)-α-D-Man-(1→3)-[α-D-Man-(1→2)-α-D-Man-(1→3)-[α-D-Man-(1→2)-α-D-Man-(1→6)]-α-D-Man-(1→6)]-β-D-Man-(1→4)-β-D-GlcNAc-(1→4)-α-D-GlcNAc-diphosphodolichol + a dolichyl β-D-glucosyl phosphate => α-D-Glc-(1→2)-α-D-Glc-(1→3)-α-D-Glc-(1→3)-α-D-Man-(1→2)-α-D-Man-(1→2)-α-D-Man-(1→3)-[α-D-Man-(1→2)-α-D-Man-(1→3)-[α-D-Man-(1→2)-α-D-Man-(1→6)]-α-D-Man-(1→6)]-β-D-Man-(1→4)-β-D-GlcNAc-(1→4)-α-D-GlcNAc-diphosphodolichol + a dolichyl phosphate + H+ (EC 2.4.1.256; RXN-5472)
   enzyme: dolichyl-P-Glc:Glc2Man9GlcNAc2-PP-dolichol alpha-1,2-glucosyltransferase, encoded by Misin12G140500, Misin11G133500
19. α-D-Glc-(1→2)-α-D-Glc-(1→3)-α-D-Glc-(1→3)-α-D-Man-(1→2)-α-D-Man-(1→2)-α-D-Man-(1→3)-[α-D-Man-(1→2)-α-D-Man-(1→3)-[α-D-Man-(1→2)-α-D-Man-(1→6)]-α-D-Man-(1→6)]-β-D-Man-(1→4)-β-D-GlcNAc-(1→4)-α-D-GlcNAc-diphosphodolichol + a [protein]-L-asparagine => a dolichyl diphosphate + Glc3Man9(GlcNAc)2-[protein] [in] + H+ [in] (EC 2.4.99.18; 2.4.1.119-RXN)
   no enzyme is linked to this step in the database

Genes (23): MisinT510200, Misin07G345200, Misin15G119000, Misin02G454800, Misin01G461100, Misin12G215300, Misin11G179500, Misin15G156500, Misin14G137300, Misin06G044300, Misin05G055500, Misin08G005100, Misin05G026300, Misin17G220500, Misin06G016000, Misin12G168200, Misin11G161700, Misin02G013800, Misin01G025800, Misin01G365600, MisinT436900, Misin12G140500, Misin11G133500

Identifier: MANNOSYL-CHITO-DOLICHOL-BIOSYNTHESIS
Synonyms: mannosyl-chito-dolichol biosynthesis; eukaryotic N-linked glycosylation initial steps; dolichyl-diphosphooligosaccharide biosynthesis and attachment
Pathway class: Oligosaccharide Biosynthesis; Protein Glycosylation
Linked pathways: Glc3Man9(GlcNAc)2-[protein] -> protein N-glycosylation (yeast) processing in the ER; UDP-α-D-glucose -> UDP-α-D-glucose biosynthesis I; GDP-α-D-mannose -> GDP-mannose biosynthesis; a dolichyl phosphate -> dolichol and dolichyl phosphate biosynthesis
Evidence in the reference record: experimental
References: PMID 11278778, 10336995, 9878760, 16100113, 15615718, 8472892, 3896128

Summary (from the reference record of this pathway):
General Information: Eukaryotes synthesize asparagine-linked glycans using the lipid-linked precursor, dolichyl-diphosphooligosaccharide. Animals, plants, most fungi, Dictyostelium discoideum (slime mold), and Euglena gracilis use this tetradecasaccharide (14-sugar) precursor, although other protists glycosylate the precursor differently [PMID 15665075, 6088086]. The pathway for N-glycosylation is highly conserved. There is sequence similarity between some of the eukaryotic glycosyltransferases and bacterial transferases involved in murein and lipopolysaccharide biosynthesis. In addition, an N-linked protein glycosylation pathway similar to eukaryotes is found in the archaea (reviewed in [PMID 9878760]). The biosynthetic pathway for this lipid-linked precursor begins with the phosphorylation of dolichol, followed by stepwise addition of sugar residues to form the product dolichyl-diphosphooligosaccharide. This pathway is of particular interest in humans, because defects in the glycosyltransferases involved lead to congenital disorders of glycosylation. The genetic analysis of this pathway in a model organism, the budding yeast Saccharomyces cerevisiae, has helped to elucidate the molecular basis of these disorders (reviewed in [PMID 11306275]). Note that in plants, little information is known concerning the biosynthesis of dolichols [PMID 15336563]. Dolichyl phosphate is the essential carrier lipid for glycosyl residues. Each of the glycosyl residues is added by a specific glycosyltransferase, although not all have been defined [PMID 10517826]. Reactions in this pathway without defined or putative enzymes are indicated as hypothetical. The substrate specificity of these enzymes results in a highly ordered assembly of glycosyl residues [PMID 10336995]. Very little information regarding this pathway is available for the species Arabidopsis thaliana.
